Protoheme biosynthesis in Oreochromis aureus

Class: Porphyrin-containing compound metabolism. Proteins placed by automatic annotation (unreviewed entries).

Sub-pathway: protoheme from protoporphyrin-IX
Step 1 of 1: protoporphyrin ferrochelatase (EC 4.98.1.1). Genes: FECH (A0A668S3X0)
  heme b + 2 H(+) = protoporphyrin IX + Fe(2+) [RHEA:22584]
